Glycosaminoglycan biosynthesis - heparan sulfate / heparin - Diaphorina citri (Asian citrus psyllid)
KEGG pathway dci00534
Organism: Diaphorina citri (Asian citrus psyllid) (Eukaryotes > Animals > Insects > other Insecta)
Projected from a reference pathway through KEGG orthologs, so not all of it need apply to this organism.
Class: Metabolism > Glycan biosynthesis and metabolism

Heparan sulfate (HS) and heparin (Hep) are glycosaminoglycans with repeating disaccharide units that consist of alternating residues of alpha-D-glucosamine (GlcN) and uronic acid, the latter being either beta-D-glucuronic acid (GlcA) or alpha-L-iduronic acid (IdoA). In these sugar residues, sulfation modification may be performed at various positions. Structural studies show that Hep possesses a higher degree of sulfation than HS. The biosynthesis of HS/Hep occurs with the addition of the first GlcNAc residue by EXTL3 glycosyltransferase after completion of tetrasaccharide linkage region attached to serine residue of a core protein. The chain polymeraization is then catalyzed by EXT1 and EXT2 transferases. As the chain polymerizes, HS/Hep undergoes a series of modification reactions including N-deacetylation, N-sulfation, epimerization, and subsequently O-sulfation. As final products of biosynthesis, HS is present in the form of hepran sulfate proteoglycan (HSPG) whereas Hep exists as a sugar chain without a core protein. The proteoglycan families with HS, as well as CS (chondroitin sulfate), DS (dermatan sulfate), and KS (keratan sulfate), are composed of two main types depending on the subcellular locations: cell membrane and extracellular matrix. HS/Hep has been shown to bind to a variety of molecules, such as growth factors, chemokines, morphogens, and extracellular matrix components.

Glycosaminoglycan biosynthesis, linkage tetrasaccharide (module M00057, complete in this genome):
Step 1: [Protein]-L-serine => (Xyl)1 (Ser)1. UDP-D-xylose + [Protein]-L-serine <=> UDP + G00154 (R05925, EC 2.4.2.26). Catalysed by protein xylosyltransferase: 103514013, 103520616.
Step 2: (Xyl)1 (Ser)1 => (Gal)1 (Xyl)1 (Ser)1. UDP-D-galactose + G00154 <=> UDP + G00155 (R05926, EC 2.4.1.133). Catalysed by xylosylprotein 4-beta-galactosyltransferase: 103512140.
Step 3: (Gal)1 (Xyl)1 (Ser)1 => (Gal)2 (Xyl)1 (Ser)1. UDP-D-galactose + G00155 <=> UDP + G00156 (R05927, EC 2.4.1.134). Catalysed by galactosylxylosylprotein 3-beta-galactosyltransferase: beta3GalTII (103514882).
Step 4: (Gal)2 (Xyl)1 (Ser)1 => (Gal)2 (GlcA)1 (Xyl)1 (Ser)1. UDP-D-glucuronate + G00156 <=> UDP + G00157 (R05928, EC 2.4.1.135). Catalysed by galactosylgalactosylxylosylprotein 3-beta-glucuronosyltransferase 3: 103521445.

Glycosaminoglycan biosynthesis, heparan sulfate backbone (module M00059, complete in this genome):
Step 1: (Gal)2 (GlcA)1 (Xyl)1 (Ser)1 => (Gal)2 (GlcA)1 (GlcNAc)1 (Xyl)1 (Ser)1. UDP-N-acetyl-D-glucosamine + G00157 <=> UDP + G00162 (R05930, EC 2.4.1.223). Catalysed by alpha-1,4-N-acetylglucosaminyltransferase EXTL3: 103516295.
Step 2: (Gal)2 (GlcA)1 (GlcNAc)1 (Xyl)1 (Ser)1 => (Gal)2 (GlcA)2 (GlcNAc)1 (Xyl)1 (Ser)1. UDP-D-glucuronate + G00162 <=> UDP + G00163 (R05935, EC 2.4.1.225). Catalysed by glucuronyl/N-acetylglucosaminyl transferase EXT1: ttv (103505288).
Step 3: (Gal)2 (GlcA)2 (GlcNAc)1 (Xyl)1 (Ser)1 => (Gal)2 (GlcA)2 (GlcNAc)2 (Xyl)1 (Ser)1. UDP-N-acetyl-D-glucosamine + G00163 <=> UDP + G00164 (R05936, EC 2.4.1.224). Catalysed by alpha-1,4-N-acetylglucosaminyltransferase EXTL3: 103516295.

Further reactions:
G00164 + UDP-D-glucuronate <=> G00165 + UDP (R10138, EC 2.4.1.225). Catalysed by glucuronyl/N-acetylglucosaminyl transferase EXT1: ttv.
G00165 + UDP-N-acetyl-D-glucosamine <=> G13062 + UDP (R10139, EC 2.4.1.224). Catalysed by glucuronyl/N-acetylglucosaminyl transferase EXT1: ttv.

Other genes on the map:
103505333: bifunctional heparan sulfate N-deacetylase/N-sulfotransferase-like [K02576; EC 3.5.1.-, 2.8.2.8]
103517350: LOW QUALITY PROTEIN: bifunctional heparan sulfate N-deacetylase/N-sulfotransferase-like [K02577; EC 3.5.1.-, 2.8.2.8]
103509657: D-glucuronyl C5-epimerase-like [K01793; EC 5.1.3.17]
Hs2st (103513572): heparin sulfate O-sulfotransferase [K02513; EC 2.8.2.-]
Hs6st (103506936): heparan-sulfate 6-O-sulfotransferase 1-A [K02514; EC 2.8.2.-]
Hs3st-B (103505162): heparan sulfate glucosamine 3-O-sulfotransferase 3A1 isoform X1 [K07809; EC 2.8.2.30]

Modules complete in this genome:
Glycosaminoglycan biosynthesis, linkage tetrasaccharide (M00057)
Glycosaminoglycan biosynthesis, heparan sulfate backbone (M00059)
